Organism: Venustampulla echinocandica. Proteins placed by automatic annotation (unreviewed entries).

Sub-pathway: L-valine from pyruvate
Step 1 of 4: acetolactate synthase (EC 2.2.1.6). Genes: BP5553_02128 (A0A370U2Z0)
  2 pyruvate + H(+) = (2S)-2-acetolactate + CO2 [RHEA:25249]
Step 2 of 4: ketol-acid reductoisomerase (NADP(+)) (EC 1.1.1.86); ketol-acid reductoisomerase [NAD(P)(+)] (EC 1.1.1.383). Genes: BP5553_05454 (A0A370TR77)
  (2R)-2,3-dihydroxy-3-methylbutanoate + NADP(+) = (2S)-2-acetolactate + NADPH + H(+) [RHEA:22068]
  (2R,3R)-2,3-dihydroxy-3-methylpentanoate + NADP(+) = (S)-2-ethyl-2-hydroxy-3-oxobutanoate + NADPH + H(+) [RHEA:13493]
Step 3 of 4: dihydroxy-acid dehydratase (EC 4.2.1.9). Genes: BP5553_07509 (A0A370TGQ5), BP5553_03862 (A0A370TVF8)
  (2R,3R)-2,3-dihydroxy-3-methylpentanoate = (S)-3-methyl-2-oxopentanoate + H2O [RHEA:27694]
  (2R)-2,3-dihydroxy-3-methylbutanoate = 3-methyl-2-oxobutanoate + H2O [RHEA:24809]

Not placed at a step:
Other members. Genes: BP5553_05203 (A0A370TQH9)

Pathway: L-valine biosynthesis (amino-acid biosynthesis) in Venustampulla echinocandica.
